One subsystem of ecModel (Yeast-Species-GEMs, ec_Schizosaccharomyces_pombe_GEM), a genome-scale metabolic model of Schizosaccharomyces pombe: 95 reactions and 29 genes.

1. ATPase, cytosolic (No1)
   ATP [cytoplasm] + H2O [cytoplasm] + 3.23e-07 prot_Q9USP2 [cytoplasm] -> ADP [cytoplasm] + H+ [extracellular] + phosphate [cytoplasm]
   Genes: YND1 [YND1_SCHPO]

2. carbamoyl-phosphate synthase (glutamine-hydrolysing) (No1)
   2 ATP + bicarbonate + H2O + L-glutamine + 1.0443e-07 prot_Q09794 + 1.0443e-07 prot_O60060 + 1.0443e-07 prot_P03965 -> 2 ADP + carbamoyl phosphate + 2 H+ + L-glutamate + phosphate  (cytoplasm)
   Genes: URA2 [PYR1_SCHPO] and CPA2 [YJR109C] and CPA1 [CARA_SCHPO]

3. aspartate carbamoyltransferase (No1)
   carbamoyl phosphate + L-aspartate + 6.6613e-07 prot_Q09794 -> H+ + N-carbamoyl-L-aspartate + phosphate  (cytoplasm)
   Genes: URA2 [PYR1_SCHPO]

4. dihydroorotase (reversible) (No1)
   H+ + N-carbamoyl-L-aspartate + 0.00011201 prot_Q9UTI0 -> (S)-dihydroorotate + H2O  (cytoplasm)
   Genes: URA4 [PYRC_SCHPO]

5. dihydroorotase (No1)
   (S)-dihydroorotate + H2O + 0.00014854 prot_Q9UTI0 -> H+ + N-carbamoyl-L-aspartate  (cytoplasm)
   Genes: URA4 [PYRC_SCHPO]

6. cytidine deaminase (No1)
   cytidine + H+ + H2O + 5.787e-05 prot_Q09190 -> ammonium + uridine  (cytoplasm)
   Genes: CDD1 [CDD_SCHPO]

7. uridine hydrolase, EC 3.2.2.3
   H2O + uridine -> D-ribose + uracil  (cytoplasm)
   Genes: URH1 [YD62_SCHPO]

8. uracil phosphoribosyltransferase (No1)
   PRPP + uracil + 4.5537e-05 prot_O13867 -> diphosphate + UMP  (cytoplasm)
   Genes: FUR1 [UPP1_SCHPO]

9. UMP kinase (No1)
   ATP + UMP + 1.2801e-06 prot_O59771 -> ADP + UDP  (cytoplasm)
   Genes: URA6 [KCY_SCHPO]

10. uridine kinase (ATP:uridine) (No1)
   ATP + uridine + 8.6806e-05 prot_O74427 -> ADP + H+ + UMP  (cytoplasm)
   Genes: URK1 [URK1_SCHPO]

11. uridine kinase (GTP:uridine) (No1)
   GTP + uridine + 8.6806e-05 prot_O74427 -> GDP + H+ + UMP  (cytoplasm)
   Genes: URK1 [URK1_SCHPO]

12. cytidine kinase (GTP) (No1)
   cytidine + GTP + 8.6806e-05 prot_O74427 -> CMP + GDP + H+  (cytoplasm)
   Genes: URK1 [URK1_SCHPO]

13. deoxycytidine deaminase (No1)
   deoxycytidine + H+ + H2O + 5.787e-05 prot_Q09190 -> 2'-deoxyuridine + ammonium  (cytoplasm)
   Genes: CDD1 [CDD_SCHPO]

14. nucleoside diphosphatase (No1)
   ADP + H2O + 3.5935e-06 prot_Q9USP2 -> AMP + H+ + phosphate  (cytoplasm)
   Genes: YND1 [YND1_SCHPO]

15. nucleoside diphosphatase (No1)
   GDP + H2O + 2.6787e-06 prot_Q9USP2 -> GMP + H+ + phosphate  (cytoplasm)
   Genes: YND1 [YND1_SCHPO]

16. nucleoside diphosphatase (No1)
   H2O + UDP + 3.4336e-06 prot_Q9USP2 -> H+ + phosphate + UMP  (cytoplasm)
   Genes: YND1 [YND1_SCHPO]

17. nucleoside diphosphate kinase (No1)
   ATP + GDP + 1.0522e-06 prot_P49740 -> ADP + GTP  (cytoplasm)
   Genes: YNK1 [NDK_SCHPO]

18. nucleoside triphosphatase (arm)
   GTP + H2O -> pmet_r_0804  (cytoplasm)
   Genes: FUN12 [IF2P_SCHPO] or DNM1 [DNM1_SCHPO] or YND1 [YND1_SCHPO]

19. nucleoside triphosphatase (No1)
   pmet_r_0804 + 3.1566e-05 prot_Q10251 -> GDP + H+ + phosphate  (cytoplasm)
   Genes: FUN12 [IF2P_SCHPO]

20. nucleoside triphosphatase (No2)
   pmet_r_0804 + 8.9606e-05 prot_Q09748 -> GDP + H+ + phosphate  (cytoplasm)
   Genes: DNM1 [DNM1_SCHPO]

21. nucleoside triphosphatase (No3)
   3.4336e-06 prot_Q9USP2 + pmet_r_0804 -> GDP + H+ + phosphate  (cytoplasm)
   Genes: YND1 [YND1_SCHPO]

22. nucleoside-diphosphate kinase (ATP:UDP) (No1)
   ATP + UDP + 1.0522e-06 prot_P49740 -> ADP + UTP  (cytoplasm)
   Genes: YNK1 [NDK_SCHPO]

23. CTP synthase (glutamine) (arm)
   ATP + H2O + L-glutamine + UTP -> pmet_r_0306  (cytoplasm)
   Genes: URA7 [PYRG_SCHPO] or URA8 [YJR103W]

24. CTP synthase (glutamine) (No1)
   pmet_r_0306 + 1.9841e-05 prot_O42644 -> ADP + CTP + 2 H+ + L-glutamate + phosphate  (cytoplasm)
   Genes: URA7 [PYRG_SCHPO]

25. nucleoside triphosphatase (No1)
   CTP + H2O + 9.201e-08 prot_Q9USP2 -> CDP + H+ + phosphate  (cytoplasm)
   Genes: YND1 [YND1_SCHPO]

26. nucleoside diphosphatase (No1)
   CDP + H2O + 9.201e-08 prot_Q9USP2 -> CMP + H+ + phosphate  (cytoplasm)
   Genes: YND1 [YND1_SCHPO]

27. nucleoside diphosphate kinase (No1)
   ATP + CDP + 1.0522e-06 prot_P49740 -> ADP + CTP  (cytoplasm)
   Genes: YNK1 [NDK_SCHPO]

28. ribonucleotide reductase (arm)
   CDP + TRX1 -> pmet_r_0976  (cytoplasm)
   Genes: RNR1 [RIR1_SCHPO] or RNR3 [YIL066C] or RNR2 [RIR2_SCHPO]

29. ribonucleotide reductase (No1)
   0.00095785 prot_P36602 + pmet_r_0976 -> dCDP + H2O + TRX1 disulphide  (cytoplasm)
   Genes: RNR1 [RIR1_SCHPO]

30. nucleoside diphosphate kinase (No1)
   ATP + dCDP + 1.0522e-06 prot_P49740 -> ADP + dCTP  (cytoplasm)
   Genes: YNK1 [NDK_SCHPO]

31. dCTP deaminase (No1)
   dCTP + H+ + H2O + 4.8733e-05 prot_O43012 -> ammonium + dUTP  (cytoplasm)
   Genes: DCD1 [DCTD_SCHPO]

32. dUTP diphosphatase (arm)
   dUTP + H2O -> pmet_r_0364  (cytoplasm)
   Genes: HAM1 [ITPA_SCHPO] or DUT1 [DUT_SCHPO]

33. dUTP diphosphatase (No1)
   pmet_r_0364 + 6.1866e-07 prot_Q9UU89 -> diphosphate + dUMP + H+  (cytoplasm)
   Genes: HAM1 [ITPA_SCHPO]

34. thymidylate synthase (No1)
   5,10-methylenetetrahydrofolate + dUMP + 5.787e-06 prot_Q9UTI7 -> dihydrofolic acid + dTMP  (cytoplasm)
   Genes: CDC21 [TYSY_SCHPO]

35. dTMP kinase (No1)
   ATP + dTMP + 8.1699e-05 prot_P36590 -> ADP + dTDP  (cytoplasm)
   Genes: CDC8 [KTHY_SCHPO]

36. nucleoside diphosphate kinase (No1)
   ATP + dTDP + 2.0886e-05 prot_P49740 -> ADP + dTTP  (cytoplasm)
   Genes: YNK1 [NDK_SCHPO]

37. uridylate kinase (dUMP) (No1)
   ATP + dUMP + 4.7893e-05 prot_O59771 -> ADP + dUDP  (cytoplasm)
   Genes: URA6 [KCY_SCHPO]

38. nucleoside diphosphate kinase (No1)
   ATP + dUDP + 1.0522e-06 prot_P49740 -> ADP + dUTP  (cytoplasm)
   Genes: YNK1 [NDK_SCHPO]

39. nucleoside diphosphate kinase (reversible) (No1)
   ADP + dUTP + 2.0886e-05 prot_P49740 -> ATP + dUDP  (cytoplasm)
   Genes: YNK1 [NDK_SCHPO]

40. dCMP deaminase (reversible) (No1)
   ammonium + dUMP + 1.9841e-07 prot_O43012 -> dCMP + H+ + H2O  (cytoplasm)
   Genes: DCD1 [DCTD_SCHPO]

41. dCMP deaminase (No1)
   dCMP + H+ + H2O + 1.9841e-07 prot_O43012 -> ammonium + dUMP  (cytoplasm)
   Genes: DCD1 [DCTD_SCHPO]

42. dUTP diphosphatase (No2)
   pmet_r_0364 + 2.8935e-05 prot_Q9P6Q5 -> diphosphate + dUMP + H+  (cytoplasm)
   Genes: DUT1 [DUT_SCHPO]

43. ribonucleotide reductase (No2)
   0.00095785 prot_P21672 + pmet_r_0976 -> dCDP + H2O + TRX1 disulphide  (cytoplasm)
   Genes: RNR3 [YIL066C]

44. ribonucleotide reductase (No3)
   0.00095785 prot_P36603 + pmet_r_0976 -> dCDP + H2O + TRX1 disulphide  (cytoplasm)
   Genes: RNR2 [RIR2_SCHPO]

45. CTP synthase (glutamine) (No2)
   pmet_r_0306 + 1.9841e-05 prot_P38627 -> ADP + CTP + 2 H+ + L-glutamate + phosphate  (cytoplasm)
   Genes: URA8 [YJR103W]

46. CTP synthase (NH3) (arm)
   ammonium + ATP + UTP -> pmet_r_0307  (cytoplasm)
   Genes: URA7 [PYRG_SCHPO] or URA8 [YJR103W]

47. CTP synthase (NH3) (No1)
   1.9841e-05 prot_O42644 + pmet_r_0307 -> ADP + CTP + 2 H+ + phosphate  (cytoplasm)
   Genes: URA7 [PYRG_SCHPO]

48. CTP synthase (NH3) (No2)
   1.9841e-05 prot_P38627 + pmet_r_0307 -> ADP + CTP + 2 H+ + phosphate  (cytoplasm)
   Genes: URA8 [YJR103W]

49. nucleoside triphosphatase (No1)
   H2O + UTP + 2.6864e-06 prot_Q9USP2 -> H+ + phosphate + UDP  (cytoplasm)
   Genes: YND1 [YND1_SCHPO]

50. purine-nucleoside phosphorylase (No1)
   nicotinamide ribose + phosphate + 4.9603e-06 prot_Q09816 + 4.9603e-06 prot_Q10314 + 4.9603e-06 prot_Q9UTG1 -> alpha-D-ribose 1-phosphate(2-) + H+ + nicotinamide  (cytoplasm)
   Genes: URH1 [YD62_SCHPO] and MEU1 [MTAP_SCHPO] and PNP1 [PNPH_SCHPO]

51. guanosine phosphorylase (reversible) (No1)
   alpha-D-ribose 1-phosphate(2-) + guanine + 1.7581e-06 prot_Q9UTG1 -> guanosine + phosphate  (cytoplasm)
   Genes: PNP1 [PNPH_SCHPO]

52. guanosine phosphorylase (No1)
   guanosine + phosphate + 4.7081e-06 prot_Q9UTG1 -> alpha-D-ribose 1-phosphate(2-) + guanine  (cytoplasm)
   Genes: PNP1 [PNPH_SCHPO]

53. inosine phosphorylase (reversible) (No1)
   alpha-D-ribose 1-phosphate(2-) + hypoxanthine + 2.1872e-06 prot_Q9UTG1 -> inosine + phosphate  (cytoplasm)
   Genes: PNP1 [PNPH_SCHPO]

54. inosine phosphorylase (No1)
   inosine + phosphate + 2.3343e-06 prot_Q9UTG1 -> alpha-D-ribose 1-phosphate(2-) + hypoxanthine  (cytoplasm)
   Genes: PNP1 [PNPH_SCHPO]

55. ribonucleotide reductase (arm)
   ADP + TRX1 -> pmet_r_0974  (cytoplasm)
   Genes: RNR1 [RIR1_SCHPO] or RNR3 [YIL066C] or RNR2 [RIR2_SCHPO]

56. ribonucleotide reductase (No1)
   pmet_r_0974 + 0.00095785 prot_P36602 -> dADP + H2O + TRX1 disulphide  (cytoplasm)
   Genes: RNR1 [RIR1_SCHPO]

57. nucleoside diphosphate kinase (No1)
   ATP + dADP + 1.0522e-06 prot_P49740 -> ADP + dATP  (cytoplasm)
   Genes: YNK1 [NDK_SCHPO]

58. ribonucleotide reductase (No2)
   pmet_r_0974 + 0.00095785 prot_P21672 -> dADP + H2O + TRX1 disulphide  (cytoplasm)
   Genes: RNR3 [YIL066C]

59. ribonucleotide reductase (No3)
   pmet_r_0974 + 0.00095785 prot_P36603 -> dADP + H2O + TRX1 disulphide  (cytoplasm)
   Genes: RNR2 [RIR2_SCHPO]

60. ribonucleotide reductase (arm)
   ADP + TRX1 -> pmet_r_0975  (nucleus)
   Genes: RNR1 [RIR1_SCHPO] or RNR3 [YIL066C] or RNR2 [RIR2_SCHPO]

61. ribonucleotide reductase (No1)
   0.00095785 prot_P36602 [cytoplasm] + pmet_r_0975 [nucleus] -> dADP [nucleus] + H2O [nucleus] + TRX1 disulphide [nucleus]
   Genes: RNR1 [RIR1_SCHPO]

62. ribonucleotide reductase (No2)
   0.00095785 prot_P21672 [cytoplasm] + pmet_r_0975 [nucleus] -> dADP [nucleus] + H2O [nucleus] + TRX1 disulphide [nucleus]
   Genes: RNR3 [YIL066C]

63. ribonucleotide reductase (No3)
   0.00095785 prot_P36603 [cytoplasm] + pmet_r_0975 [nucleus] -> dADP [nucleus] + H2O [nucleus] + TRX1 disulphide [nucleus]
   Genes: RNR2 [RIR2_SCHPO]

64. ribonucleotide reductase (arm)
   CDP + TRX1 -> pmet_r_0977  (nucleus)
   Genes: RNR1 [RIR1_SCHPO] or RNR3 [YIL066C] or RNR2 [RIR2_SCHPO]

65. ribonucleotide reductase (No1)
   0.00095785 prot_P36602 [cytoplasm] + pmet_r_0977 [nucleus] -> dCDP [nucleus] + H2O [nucleus] + TRX1 disulphide [nucleus]
   Genes: RNR1 [RIR1_SCHPO]

66. ribonucleotide reductase (No2)
   0.00095785 prot_P21672 [cytoplasm] + pmet_r_0977 [nucleus] -> dCDP [nucleus] + H2O [nucleus] + TRX1 disulphide [nucleus]
   Genes: RNR3 [YIL066C]

67. ribonucleotide reductase (No3)
   0.00095785 prot_P36603 [cytoplasm] + pmet_r_0977 [nucleus] -> dCDP [nucleus] + H2O [nucleus] + TRX1 disulphide [nucleus]
   Genes: RNR2 [RIR2_SCHPO]

68. ribonucleotide reductase (arm)
   GDP + TRX1 -> pmet_r_0978  (cytoplasm)
   Genes: RNR1 [RIR1_SCHPO] or RNR3 [YIL066C] or RNR2 [RIR2_SCHPO]

69. ribonucleotide reductase (No1)
   0.00095785 prot_P36602 + pmet_r_0978 -> dGDP + H2O + TRX1 disulphide  (cytoplasm)
   Genes: RNR1 [RIR1_SCHPO]

70. nucleoside diphosphate kinase (No1)
   ATP + dGDP + 1.0522e-06 prot_P49740 -> ADP + dGTP  (cytoplasm)
   Genes: YNK1 [NDK_SCHPO]

71. ribonucleotide reductase (No2)
   0.00095785 prot_P21672 + pmet_r_0978 -> dGDP + H2O + TRX1 disulphide  (cytoplasm)
   Genes: RNR3 [YIL066C]

72. ribonucleotide reductase (No3)
   0.00095785 prot_P36603 + pmet_r_0978 -> dGDP + H2O + TRX1 disulphide  (cytoplasm)
   Genes: RNR2 [RIR2_SCHPO]

73. ribonucleotide reductase (arm)
   GDP + TRX1 -> pmet_r_0979  (nucleus)
   Genes: RNR1 [RIR1_SCHPO] or RNR3 [YIL066C] or RNR2 [RIR2_SCHPO]

74. ribonucleotide reductase (No1)
   0.00095785 prot_P36602 [cytoplasm] + pmet_r_0979 [nucleus] -> dGDP [nucleus] + H2O [nucleus] + TRX1 disulphide [nucleus]
   Genes: RNR1 [RIR1_SCHPO]

75. ribonucleotide reductase (No2)
   0.00095785 prot_P21672 [cytoplasm] + pmet_r_0979 [nucleus] -> dGDP [nucleus] + H2O [nucleus] + TRX1 disulphide [nucleus]
   Genes: RNR3 [YIL066C]

76. ribonucleotide reductase (No3)
   0.00095785 prot_P36603 [cytoplasm] + pmet_r_0979 [nucleus] -> dGDP [nucleus] + H2O [nucleus] + TRX1 disulphide [nucleus]
   Genes: RNR2 [RIR2_SCHPO]

77. UMP kinase (No1)
   ATP [nucleus] + UMP [nucleus] + 1.2801e-06 prot_O59771 [cytoplasm] -> ADP [nucleus] + UDP [nucleus]
   Genes: URA6 [KCY_SCHPO]

78. uridylate kinase (dUMP) (No1)
   ATP [nucleus] + dUMP [nucleus] + 4.7893e-05 prot_O59771 [cytoplasm] -> ADP [nucleus] + dUDP [nucleus]
   Genes: URA6 [KCY_SCHPO]

79. L-allo-threonine dehydrogenase (No1)
   L-allothreonine + NADP(+) + 5.2609e-06 prot_Q9P7B4 -> H+ + L-2-amino-3-oxobutanoate + NADPH  (cytoplasm)
   Genes: YMR226C [YI13_SCHPO]

80. L-allo-threonine dehydrogenase (reversible) (No1)
   H+ + L-2-amino-3-oxobutanoate + NADPH + 5.2609e-06 prot_Q9P7B4 -> L-allothreonine + NADP(+)  (cytoplasm)
   Genes: YMR226C [YI13_SCHPO]

81. L-serine dehydrogenase (No1)
   L-serine + NADP(+) + 2.5253e-05 prot_Q9P7B4 -> H+ + L-alpha-formylglycine + NADPH  (cytoplasm)
   Genes: YMR226C [YI13_SCHPO]

82. nucleoside diphosphatase (No1)
   H2O + IDP + 3.4766e-06 prot_Q9USP2 -> H+ + IMP + phosphate  (cytoplasm)
   Genes: YND1 [YND1_SCHPO]

83. nucleoside diphosphate kinase (No1)
   ATP + IDP + 1.0522e-06 prot_P49740 -> ADP + ITP  (cytoplasm)
   Genes: YNK1 [NDK_SCHPO]

84. nucleoside triphosphatase (No1)
   H2O + ITP + 2.638e-06 prot_Q9USP2 -> H+ + IDP + phosphate  (cytoplasm)
   Genes: YND1 [YND1_SCHPO]

85. nucleoside diphosphate kinase (No1)
   ATP + dIDP + 1.0522e-06 prot_P49740 -> ADP + dITP  (cytoplasm)
   Genes: YNK1 [NDK_SCHPO]

86. nucleoside diphosphate kinase (reversible) (No1)
   ADP + dITP + 2.0886e-05 prot_P49740 -> ATP + dIDP  (cytoplasm)
   Genes: YNK1 [NDK_SCHPO]

87. orotate phosphoribosyltransferase (arm)
   diphosphate + orotidine 5'-(dihydrogen phosphate) -> pmet_r_0820  (cytoplasm)
   Genes: URA5 [YML106W] or URA10 [PYRE_SCHPO]

88. orotate phosphoribosyltransferase (No1)
   pmet_r_0820 + 0.00021368 prot_P13298 -> orotate + PRPP  (cytoplasm)
   Genes: URA5 [YML106W]

89. orotate phosphoribosyltransferase (reversible) (arm)
   orotate + PRPP -> pmet_r_0820_REV  (cytoplasm)
   Genes: URA5 [YML106W] or URA10 [PYRE_SCHPO]

90. orotate phosphoribosyltransferase (reversible) (No1)
   2.572e-05 prot_P13298 + pmet_r_0820_REV -> diphosphate + orotidine 5'-(dihydrogen phosphate)  (cytoplasm)
   Genes: URA5 [YML106W]

91. orotidine-5'-phosphate decarboxylase (No1)
   H+ + orotidine 5'-(dihydrogen phosphate) + 4.8733e-07 prot_P14965 -> CO2 + UMP  (cytoplasm)
   Genes: URA3 [PYRF_SCHPO]

92. orotate phosphoribosyltransferase (reversible) (No2)
   2.572e-05 prot_O94331 + pmet_r_0820_REV -> diphosphate + orotidine 5'-(dihydrogen phosphate)  (cytoplasm)
   Genes: URA10 [PYRE_SCHPO]

93. orotate phosphoribosyltransferase (No2)
   pmet_r_0820 + 0.00021368 prot_O94331 -> orotate + PRPP  (cytoplasm)
   Genes: URA10 [PYRE_SCHPO]

94. guanosine phosphorylase (No1)
   guanosine [mitochondrion] + phosphate [mitochondrion] + 4.7081e-06 prot_Q9UTG1 [cytoplasm] -> alpha-D-ribose 1-phosphate(2-) [mitochondrion] + guanine [mitochondrion]
   Genes: PNP1 [PNPH_SCHPO]

95. guanosine phosphorylase (reversible) (No1)
   alpha-D-ribose 1-phosphate(2-) [mitochondrion] + guanine [mitochondrion] + 1.7581e-06 prot_Q9UTG1 [cytoplasm] -> guanosine [mitochondrion] + phosphate [mitochondrion]
   Genes: PNP1 [PNPH_SCHPO]

Subsystem: Pyrimidine metabolism